Gluconeogenesis in Pseudooceanicola nitratireducens

Class: Carbohydrate biosynthesis. Proteins placed by automatic annotation (unreviewed entries).

Member: glucose-6-phosphate isomerase (EC 5.3.1.9). Genes: pgi (SAMN05421762_1986, A0A1I1LKX9)
  alpha-D-glucose 6-phosphate = beta-D-fructose 6-phosphate [RHEA:11816]
Member: triose-phosphate isomerase (EC 5.3.1.1). Genes: tpiA (SAMN05421762_2342, A0A1I1MJ18)
  D-glyceraldehyde 3-phosphate = dihydroxyacetone phosphate [RHEA:18585]
Member: phosphoenolpyruvate carboxykinase (ATP) (EC 4.1.1.49). Genes: pckA (SAMN05421762_0625, A0A1I1IMV0)
  oxaloacetate + ATP = phosphoenolpyruvate + ADP + CO2 [RHEA:18617]
Member: pyruvate carboxylase (EC 6.4.1.1). Genes: SAMN05421762_2616 (A0A1I1N6E3)
  hydrogencarbonate + pyruvate + ATP = oxaloacetate + ADP + phosphate + H(+) [RHEA:20844]
